Organism: Mimulus guttatus
Source: PlantRegMap
Method: promoter motif matches that lie in conserved elements or pass the FunTFBS conservation filter

Targets with a functional binding site (FunTFBS) (8):
Migut.C00065 Migut.F00477 Migut.K00468 Migut.K01111 Migut.D02390 Migut.A00350 Migut.F01077 Migut.F01079

Targets with a motif in a conserved element (75):
Migut.A00221, Migut.A00334, Migut.A00543, Migut.A00861, Migut.A01173, Migut.A01245, Migut.B00345, Migut.B00883, Migut.B01540, Migut.B01712, Migut.B01714, Migut.C00807, Migut.D00181, Migut.D00516, Migut.D01142, Migut.D01355, Migut.D02255, Migut.D02273, Migut.D02449, Migut.E00059, Migut.E00837, Migut.E01016, Migut.E01490, Migut.E01726, Migut.E01797,
Migut.F01028, Migut.F01276, Migut.F01588, Migut.F02050, Migut.G00521, Migut.G00594, Migut.G00907, Migut.G01029, Migut.G01126, Migut.H00118, Migut.H00811, Migut.H01181, Migut.H01287, Migut.H01299, Migut.H01613, Migut.H01735, Migut.I00280, Migut.I01116, Migut.J00901, Migut.J01467, Migut.J01633, Migut.K00205, Migut.K00576, Migut.K00695, Migut.K01241,
Migut.L00403, Migut.L00947, Migut.L01118, Migut.L01586, Migut.L01783, Migut.L01935, Migut.M00055, Migut.M00136, Migut.M00416, Migut.M00571, Migut.M01108, Migut.M01110, Migut.M01243, Migut.M01636, Migut.N00493, Migut.N01205, Migut.N02107, Migut.N02113, Migut.N02168, Migut.N02648, Migut.N02986, Migut.N02987, Migut.O00137, Migut.O00406, Migut.O00549

Regulon: Migut.E00326 targets
